L-methionine biosynthesis via salvage pathway in Gimesia aquarii

Class: Amino-acid biosynthesis. Proteins placed by automatic annotation (unreviewed entries).

Sub-pathway: L-methionine from S-methyl-5-thio-alpha-D-ribose 1-phosphate
Step 1 of 6: S-methyl-5-thioribose-1-phosphate isomerase (EC 5.3.1.23). Genes: mtnA (V202x_22110, A0A517WU96)
  5-(methylsulfanyl)-alpha-D-ribose 1-phosphate = 5-(methylsulfanyl)-D-ribulose 1-phosphate [RHEA:19989]
